One subsystem of AGORA2 Bacteroides pectinophilus ATCC 43243, a genome-scale metabolic model of Bacteroides pectinophilus ATCC 43243, version 2.01: 3 reactions and 2 genes.

- Dimethylallyl diphosphate + Isopentenyl diphosphate → Geranyl diphosphate + Diphosphate in the cytosol. Dimethylallyltranstransferase (EC 2.5.1.1), encoded by 483218.5.peg.2977. Rhea 22411; KEGG R01658; MetaNetX MNXR97512.
- Geranyl diphosphate + Isopentenyl diphosphate → Farnesyl diphosphate + Diphosphate in the cytosol. Geranyltranstransferase (EC 2.5.1.10), encoded by 483218.5.peg.2977. Rhea 19364; KEGG R02003; MetaNetX MNXR99634.
- Farnesyl diphosphate + Isopentenyl diphosphate → 2-trans,6-trans,10-trans-geranylgeranyl diphosphate(3-) + Diphosphate in the cytosol. Farnesyltranstransferase (EC 2.5.1.29), encoded by 483218.5.peg.1320. MetaNetX MNXR55435.

Subsystem: Cholesterol metabolism